Naphthalene degradation in Geobacillus sp. (strain Y4.1MC1)
Subsystem of Path2Models BMID000000140751, a genome-scale metabolic model of Geobacillus sp. (strain Y4.1MC1). It holds 3 reactions and 5 genes.
The model assigns no subsystems; reactions are grouped by the KEGG pathway of their KEGG reaction, so a group may be only a fragment of its pathway. Arrows are two-way because the pipeline did not curate directions.

1. R07881 (MNXR60548_i), EC 2.8.3.-
   H2O + 2-Naphthoyl-CoA <-> 2 H(+) + CoA + 2-naphthoate  (intracellular)
   Genes: GY4MC1_3341
   KEGG R07881

2. 1-hydroxymethylnaphthalene:NAD+ oxidoreductase (MNXR16994_i), EC 1.1.1.1
   H(+) + NADH(2-) + 1-naphthaldehyde <-> (1-naphthyl)methanol + NAD(+)  (intracellular)
   Genes: GY4MC1_1852 or GY4MC1_3092 or GY4MC1_3718 or GY4MC1_3793
   KEGG R06917

3. (2-naphthyl)methanol:NAD+ oxidoreductase (MNXR12173_i), EC 1.1.1.1, 1.1.1.90
   H(+) + NADH(2-) + 2-naphthaldehyde <-> (2-naphthyl)methanol + NAD(+)  (intracellular)
   Genes: GY4MC1_1852 or GY4MC1_3092 or GY4MC1_3718 or GY4MC1_3793
   KEGG R06927